Organism: Candidatus Burkholderia verschuerenii. Proteins placed by automatic annotation (unreviewed entries).

Member: cytochrome-c oxidase (EC 7.1.1.9). Genes: BVER_00954c (A0A0L0MEZ7)
  4 Fe(II)-[cytochrome c] + O2 + 8 H(+)(in) = 4 Fe(III)-[cytochrome c] + 2 H2O + 4 H(+)(out) [RHEA:11436]

Pathway: oxidative phosphorylation (energy metabolism) in Candidatus Burkholderia verschuerenii.
